EMBL GEMs Bacillus niameyensis SIT3: genome-scale metabolic model of Bacillus niameyensis SIT3
Built automatically with CarveMe from the RefSeq genome (Machado et al. 2018, PMID 30192979).

The model has 1407 reactions, 1003 metabolites and 756 genes. Metabolites by compartment: cytosol 706, extracellular space 163, periplasm 134.
The model file names no subsystems; reactions are grouped by the subsystem or pathway that their identifiers have in BiGG, VMH, KEGG or MetaCyc, so a group may be only a fragment of its pathway.

Subsystems (reactions, genes):
- Exchange and demand reactions: 161, 0
- Transport: 89, 85
- Transport, Inner Membrane: 87, 49
- Nucleotide Salvage Pathway: 84, 58
- Alternate Carbon Metabolism: 82, 71
- Cofactor and Prosthetic Group Biosynthesis: 82, 86
- Glycerophospholipid metabolism: 79, 13
- Transport, Outer Membrane Porin: 63, 3
- Cell Envelope Biosynthesis: 52, 35
- Membrane Lipid Metabolism: 36, 10
- Arginine and proline metabolism: 31, 28
- Transport, extracellular: 29, 24
- Inorganic Ion Transport and Metabolism: 29, 6
- Murein Recycling: 24, 12
- Tyrosine, Tryptophan, and Phenylalanine Metabolism: 22, 17
- Valine, leucine, and isoleucine metabolism: 19, 15
- Reactions with no subsystem: 19, 12
- Purine and Pyrimidine Biosynthesis: 18, 19
- Methionine Metabolism: 18, 10
- Amino acids and related molecules: 18, 15
- Glycolysis / Gluconeogenesis: 17, 26
- Oxidative Phosphorylation: 15, 19
- Murein Biosynthesis: 13, 9
- Cysteine Metabolism: 13, 15
- Threonine and Lysine Metabolism: 13, 17
- Citric Acid Cycle: 12, 16
- Transport, Outer Membrane: 11, 2
- Glycine and Serine Metabolism: 11, 13
- Pentose phosphate pathway: 10, 7
- Pyruvate metabolism: 9, 8
- Carbohydrates and related molecules: 9, 9
- Histidine metabolism: 9, 9
- Folate Metabolism: 8, 9
- Butanoate metabolism: 7, 5
- Lipids: 7, 10
- Alanine and Aspartate Metabolism: 7, 9
- Valine, leucine and isoleucine degradation: 7, 6
- Fatty Acid Metabolism: 7, 0
- Nucleotides and nucleic acids: 7, 5
- 4 hydroxyphenylacetate catabolism: 6, 3
- Amino Acid Metabolism: 6, 6
- Sterol Biosynthesis: 6, 3
- Pyrimidine metabolism: 5, 4
- Central Metabolism: 5, 4
- Glyoxylate and dicarboxylate metabolism: 5, 5
- Vitamins and Cofactor Biosynthesis: 5, 2
- NAD Metabolism: 5, 4
- Nitrogen metabolism: 5, 1
- Nucleotide Metabolism: 4, 4
- Methylglyoxal Metabolism: 4, 7
- Starch and sucrose metabolism: 4, 4
- Membrane bioenergetics: 4, 8
- Xylan Metabolism: 4, 1
- Glutamate metabolism: 4, 4
- Lipopolysaccharide Biosynthesis / Recycling: 4, 0
- Aromatic Acid Breakdown: 3, 2
- Tyrosine metabolism: 3, 1
- Galactose metabolism: 3, 2
- Fatty Acid Degradation: 3, 5
- Glycerolipid metabolism: 3, 5
- Glycine, serine and threonine metabolism: 3, 2
- Pyrimidine catabolism: 3, 2
- Fatty acid activation: 3, 2
- Fructose and mannose metabolism: 3, 2
- Phosphate and sulfur: 3, 0
- Glyoxylate Metabolism: 3, 2
- Fatty acid synthesis: 3, 6
- Mannan Metabolism: 3, 1
- Anaplerotic Reactions: 3, 4
- 1 2 Propanediol Catabolism: 2, 0
- Tryptophan metabolism: 2, 2
- Aromatic Compound degradation: 2, 0
- Other Amino Acid Metabolism: 2, 2
- Purine metabolism: 2, 1
- Folate biosynthesis: 2, 2
- Energy Metabolism: 2, 0
- Glucan Metabolism: 2, 2
- Laminarine Metabolism: 2, 2
- Sulfur metabolism: 2, 0
- Biomass and maintenance functions: 2, 3
- Pentose and glucuronate interconversions: 2, 0
- Ubiquinone and other terpenoid-quinone biosynthesis: 1, 1
- Vitamins & Cofactor Biosynthesis: 1, 1
- Propanoate metabolism: 1, 1
- Alternate Carbon, Butanediol Metabolism: 1, 3
- Purine metabolism (De novo): 1, 2
- Stickland Reaction: 1, 1
- Redox Metabolism: 1, 1
- Starch metabolism: 1, 1
- Coenzymes and prosthetic groups: 1, 1
- Alternate Carbon and Nitrogen source, Amines and Polyamines Metabolism: 1, 1
- One carbon pool by folate: 1, 2
- Glycogen Metabolism: 1, 1
- Glycine, serine, alanine, and threonine metabolism: 1, 1
- Fatty acid elongation: 1, 6
- Channel-type facilitator: 1, 6
- Anaplerotic Pathway: 1, 0
- Wood Ljungadhl Pathway: 1, 0
- Nicotinate and nicotinamide metabolism: 1, 1
- Putative Transporters: 1, 1
- ATP-driven transport: 1, 3
- Raffinose Metabolism: 1, 0
- Alternate Carbon source: 1, 0
- Nucleotides: 1, 1
- PEP-dependent transporter: 1, 0
- Secondary transporters: 1, 0
- Alanine, aspartate and glutamate metabolism: 1, 1
- Lipopolysaccharide biosynthesis: 1, 1
- Cofactor and Prosthetic Group Metabolism: 1, 5
- Thiamine metabolism: 1, 1
- Aminosugar metabolism: 1, 2
- Aromatic Compounds Degradation, Toluene Pathway: 1, 0

Biomass reaction Biomass reaction: 0.000215957 10-Formyltetrahydrofolate + 0.497466 L-Alanine + 0.000215957 S-Adenosyl-L-methionine + 0.286451 L-Arginine + 0.233442 L-Asparagine + 0.233442 L-Aspartate + 52.4155 ATP + 0.00504062 Calcium + 0.00504062 Chloride + 0.000557809 Coenzyme A + 9.68419e-05 Co2+ + 0.129292 CTP + 0.000686609 Cu2+ + 0.0886878 L-Cysteine + 0.0253397 DATP + 0.0261638 DCTP + 0.0261638 DGTP + 0.0253397 DTTP + 0.000215957 Flavin adenine dinucleotide oxidized + 0.00650293 Fe2+ + 0.00756142 Fe3+ + 0.254849 L-Glutamine + 0.254849 L-Glutamate + 0.59329 Glycine + 0.208303 GTP + 47.0666 H2O + 0.0917461 L-Histidine + 0.281354 L-Isoleucine + 0.189029 Potassium + 0.436303 L-Leucine + 0.332324 L-Lysine + 0.148832 L-Methionine + 0.00840103 Magnesium + 0.000215957 5,10-Methylenetetrahydrofolate + 0.000669178 Mn2+ + 9.68419e-05 Menaquinol 8 + 0.00177318 Nicotinamide adenine dinucleotide + 0.000432883 Nicotinamide adenine dinucleotide phosphate + 0.179414 L-Phenylalanine + 0.214074 L-Proline + 0.000215957 Pyridoxal 5'-phosphate + 0.000215957 Riboflavin + 0.208977 L-Serine + 0.004201 Sulfate + 0.000215957 5,6,7,8-Tetrahydrofolate + 0.000215957 Thiamine diphosphate + 0.245675 L-Threonine + 0.0550478 L-Tryptophan + 0.133541 L-Tyrosine + 0.0968419 Undecaprenyl-diphospho-N-acetylmuramoyl-(N-acetylglucosamine)-L-ala-D-glu-meso-2,6-diaminopimeloyl-D-ala-D-ala + 0.139553 UTP + 0.409798 L-Valine + 0.000330231 Zinc => 52.2462 ADP + 52.2462 H+ + 52.242 Phosphate + 0.749462 Diphosphate